Organism: Mus musculus (translated from human by orthology)

Regulation collected from pathway and interaction resources:
1. Ar (Androgen receptor) regulates transcription of [this gene product] [HTRIdb; PMID 20610535]
2. Binding partners, no direction known: Emc2 [HINT, IntAct; PMID 22119785, 26496610, 32439656, 32459176, 33236988, 33961781, 35271311, 37196677, 37199759, 38517390]

Target: Emc3
Identifier: Q99KI3
Protein name: ER membrane protein complex subunit 3